L-cysteine biosynthesis in Calditerricola satsumensis

Class: Amino-acid biosynthesis. Proteins placed by automatic annotation (unreviewed entries).

Sub-pathway: L-cysteine from L-serine
Step 1 of 2: serine O-acetyltransferase (EC 2.3.1.30). Genes: cysE (GCM10007043_19340, A0A8J3BG88)
  L-serine + acetyl-CoA = O-acetyl-L-serine + CoA [RHEA:24560]
Step 2 of 2: cysteine synthase (EC 2.5.1.47). Genes: cysM (GCM10007043_08580, A0A8J3B8J0), cysK (GCM10007043_21350, A0A8J3BDJ5)
  O-acetyl-L-serine + hydrogen sulfide = L-cysteine + acetate [RHEA:14829]
